Organism: Natrarchaeobius chitinivorans. Proteins placed by automatic annotation (unreviewed entries).

Sub-pathway: carbamoyl phosphate from bicarbonate
Step 1 of 1: carbamoyl-phosphate synthase (glutamine-hydrolyzing) (EC 6.3.5.5). Genes: carA (EA473_16390, A0A3N6N2T4)
  hydrogencarbonate + L-glutamine + 2 ATP + H2O = carbamoyl phosphate + L-glutamate + 2 ADP + phosphate + 2 H(+) [RHEA:18633]
  L-glutamine + H2O = L-glutamate + NH4(+) [RHEA:15889]
Step 1 of 1: carbamoyl-phosphate synthase (glutamine-hydrolyzing) (EC 6.3.5.5); carbamoyl-phosphate synthase (ammonia) (EC 6.3.4.16). Genes: carB (EA473_00825, A0A3N6PHY4)
  hydrogencarbonate + L-glutamine + 2 ATP + H2O = carbamoyl phosphate + L-glutamate + 2 ADP + phosphate + 2 H(+) [RHEA:18633]
  hydrogencarbonate + NH4(+) + 2 ATP = carbamoyl phosphate + 2 ADP + phosphate + 2 H(+) [RHEA:18029]

Sub-pathway: L-arginine from L-ornithine and carbamoyl phosphate
Step 2 of 3: argininosuccinate synthase (EC 6.3.4.5). Genes: argG (EA473_10770, A0A3N6LVQ4)
  L-citrulline + L-aspartate + ATP = 2-(N(omega)-L-arginino)succinate + AMP + diphosphate + H(+) [RHEA:10932]
Step 3 of 3: argininosuccinate lyase (EC 4.3.2.1). Genes: argH (EA473_10765, A0A3N6N818)
  2-(N(omega)-L-arginino)succinate = fumarate + L-arginine [RHEA:24020]

Not placed at a step:
Member: [amino-group carrier protein]-L-2-aminoadipate 6-kinase (EC 2.7.2.17); [amino-group carrier protein]-L-glutamate 6-kinase (EC 2.7.2.19). Genes: lysZ (EA473_10745, A0A3N6LVQ2)
  [amino-group carrier protein]-C-terminal-N-(1,4-dicarboxybutan-1-yl)-L-glutamine + ATP = [amino-group carrier protein]-C-terminal-N-(1-carboxy-5-phosphooxy-5-oxopentan-1-yl)-L-glutamine + ADP [RHEA:41944]
  [amino-group carrier protein]-C-terminal-gamma-(L-glutamyl)-L-glutamate + ATP = [amino-group carrier protein]-C-terminal-gamma-(5-phospho-L-glutamyl)-L-glutamate + ADP [RHEA:52632]
Member: [amino-group carrier protein]-5-phospho-L-glutamate reductase (EC 1.2.1.106); [amino-group carrier protein]-6-phospho-L-2-aminoadipate reductase (EC 1.2.1.103). Genes: lysY (EA473_10750, A0A3N6P7T5)
  [amino-group carrier protein]-C-terminal-gamma-(L-glutamyl-5-semialdehyde)-L-glutamate + phosphate + NADP(+) = [amino-group carrier protein]-C-terminal-gamma-(5-phospho-L-glutamyl)-L-glutamate + NADPH + H(+) [RHEA:52668]
  [amino-group carrier protein]-C-terminal-N-(1-carboxy-5-oxopentan-1-yl)-L-glutamine + phosphate + NADP(+) = [amino-group carrier protein]-C-terminal-N-(1-carboxy-5-phosphooxy-5-oxopentan-1-yl)-L-glutamine + NADPH + H(+) [RHEA:41948]
Member: [amino-group carrier protein]-gamma-(L-ornithyl)-L-glutamate aminotransferase (EC 2.6.1.124); [amino group carrier protein]-gamma-(L-lysyl)-L-glutamate aminotransferase (EC 2.6.1.118). Genes: lysJ (EA473_10740, A0A3N6LZE2)
  [amino-group carrier protein]-C-terminal-gamma-(L-ornithyl)-L-glutamate + 2-oxoglutarate = [amino-group carrier protein]-C-terminal-gamma-(L-glutamyl-5-semialdehyde)-L-glutamate + L-glutamate [RHEA:52672]
  [amino-group carrier protein]-C-terminal-gamma-(L-lysyl)-L-glutamate + 2-oxoglutarate = [amino-group carrier protein]-C-terminal-N-(1-carboxy-5-oxopentan-1-yl)-L-glutamine + L-glutamate [RHEA:41952]
Member: [amino group carrier protein]-ornithine hydrolase (EC 3.5.1.132); [amino group carrier protein]-lysine hydrolase (EC 3.5.1.130). Genes: lysK (EA473_10735, A0A3N6MJY3)
  [amino-group carrier protein]-C-terminal-gamma-(L-ornithyl)-L-glutamate + H2O = [amino-group carrier protein]-C-terminal-L-glutamate + L-ornithine [RHEA:52676]
  [amino-group carrier protein]-C-terminal-gamma-(L-lysyl)-L-glutamate + H2O = [amino-group carrier protein]-C-terminal-L-glutamate + L-lysine [RHEA:48684]

Pathway: L-arginine biosynthesis (amino-acid biosynthesis) in Natrarchaeobius chitinivorans.
